Polypeptide chain elongation in Yoonia rosea

Class: Protein biosynthesis. Proteins placed by automatic annotation (unreviewed entries).

Other members. Genes: efp (SAMN05421665_1801, A0A1R3X401)
